One subsystem of EMBL GEMs Pseudomonas anguilliseptica DSM 12111, a genome-scale metabolic model of Pseudomonas anguilliseptica DSM 12111: 29 reactions and 22 genes.
The model file names no subsystems; reactions are grouped by the subsystem or pathway that their identifiers have in BiGG, VMH, KEGG or MetaCyc, so a group may be only a fragment of its pathway.

- Acetaldehyde [extracellular space] <=> Acetaldehyde [cytosol]. Acetaldehyde reversible transport, spontaneous (no gene).
- L-Alanine [extracellular space] + H+ [extracellular space] <=> L-Alanine [cytosol] + H+ [cytosol]. L alanine reversible transport via proton symport, encoded by WP_090377789.1 or WP_090386317.1.
- L-Alanine [extracellular space] + Sodium [extracellular space] => L-Alanine [cytosol] + Sodium [cytosol]. Alanine-Sodium symporter, encoded by WP_090386317.1.
- Benzoate [extracellular space] <=> Benzoate [cytosol]. Benzoate transport (diffusion), spontaneous (no gene).
- 1,5-Diaminopentane [cytosol] + H+ [extracellular space] + L-Lysine [extracellular space] => H+ [cytosol] + L-Lysine [cytosol] + 1,5-Diaminopentane [extracellular space]. Lysine/Cadaverine antiporter, no gene assigned.
- CO2 [extracellular space] <=> CO2 [cytosol]. CO2 transporter via diffusion, spontaneous (no gene).
- Ethanolamine [extracellular space] <=> Ethanolamine [cytosol]. Ethanolamine transport via diffusion  extracellular, no gene assigned.
- Glycine [extracellular space] + H+ [extracellular space] <=> Glycine [cytosol] + H+ [cytosol]. Glycine reversible transport via proton symport, encoded by WP_090386317.1.
- H2O [extracellular space] <=> H2O [cytosol]. H2O transport via diffusion, spontaneous (no gene).
- Hydrogen sulfide [extracellular space] <=> Hydrogen sulfide [cytosol]. H2St, spontaneous (no gene).
- H+ [extracellular space] + Potassium [extracellular space] => H+ [cytosol] + Potassium [cytosol]. Potassium reversible transport  via proton symport, encoded by WP_090387189.1 or WP_090387515.1.
- Sodium [cytosol] + H+ [extracellular space] => H+ [cytosol] + Sodium [extracellular space]. Sodium proton antiporter  HNA is 11, encoded by WP_090383445.1 or WP_090384863.1 or WP_090384874.1 or WP_090384876.1 or WP_090384879.1 or WP_090384882.1.
- 2 Sodium [cytosol] + 3 H+ [extracellular space] => 3 H+ [cytosol] + 2 Sodium [extracellular space]. Sodium proton antiporter (H:NA is 1.5), encoded by WP_090386501.1.
- Ammonium [extracellular space] <=> Ammonium [cytosol]. Ammonia reversible transport, encoded by WP_090387745.1 (can also be spontaneous).
- Nitric oxide [extracellular space] <=> Nitric oxide [cytosol]. NO transport (diffusion), no gene assigned.
- O2 [extracellular space] <=> O2 [cytosol]. O2 transport  diffusion, spontaneous (no gene).
- H+ [extracellular space] + Phosphate [extracellular space] <=> H+ [cytosol] + Phosphate [cytosol]. Phosphate reversible transport via symport, encoded by WP_090379145.1.
- H+ [extracellular space] + L-Proline [extracellular space] <=> H+ [cytosol] + L-Proline [cytosol]. L proline reversible transport via proton symport, encoded by WP_090387942.1.
- Sodium [extracellular space] + L-Proline [extracellular space] => Sodium [cytosol] + L-Proline [cytosol]. Na+/Proline-L symporter, encoded by WP_090383745.1 or WP_090387942.1.
- Ornithine [cytosol] + Putrescine [extracellular space] <=> Putrescine [cytosol] + Ornithine [extracellular space]. Putrescine/ornithine antiporter, encoded by WP_090380163.1.
- H+ [extracellular space] + Putrescine [extracellular space] => H+ [cytosol] + Putrescine [cytosol]. Putrescine transport in via proton symport, reversible, encoded by WP_090380163.1.
- Sodium [extracellular space] + L-Serine [extracellular space] => Sodium [cytosol] + L-Serine [cytosol]. L-serine via sodium symport, encoded by WP_090387990.1.
- 2 Sodium [extracellular space] + Sulfate [extracellular space] => 2 Sodium [cytosol] + Sulfate [cytosol]. SO4t4 2, encoded by WP_090380664.1.
- Spermidine [cytosol] + H+ [extracellular space] => H+ [cytosol] + Spermidine [extracellular space]. Spermidine transport out via proton antiport, encoded by WP_090377299.1.
- H+ [extracellular space] + Succinate [extracellular space] <=> H+ [cytosol] + Succinate [cytosol]. Succinate transport via proton symport, encoded by WP_090377770.1.
- Sodium [extracellular space] + L-Threonine [extracellular space] => Sodium [cytosol] + L-Threonine [cytosol]. L-threonine  via sodium symport, encoded by WP_090387990.1.
- Uracil [extracellular space] <=> Uracil [cytosol]. Uracil transport via facilated diffusion, encoded by WP_090375614.1.
- Urea [extracellular space] <=> Urea [cytosol]. Urea transport via facilitate diffusion, encoded by WP_090386587.1.
- H+ [extracellular space] + Xanthosine [extracellular space] <=> H+ [cytosol] + Xanthosine [cytosol]. Xanthosine transport in via proton symport, no gene assigned.

Genes: WP_090377789.1, WP_090386317.1, WP_090387189.1, WP_090387515.1, WP_090383445.1, WP_090384863.1, WP_090384874.1, WP_090384876.1, WP_090384879.1, WP_090384882.1, WP_090386501.1, WP_090387745.1, WP_090379145.1, WP_090387942.1, WP_090383745.1, WP_090380163.1, WP_090387990.1, WP_090380664.1, WP_090377299.1, WP_090377770.1, WP_090375614.1, WP_090386587.1

Subsystem: Transport, extracellular